Peptidoglycan biosynthesis in Neotabrizicola shimadae

Class: Cell wall biogenesis. Proteins placed by automatic annotation (unreviewed entries).

Member: D-alanine--D-alanine ligase (EC 6.3.2.4). Genes: ddl (JO391_11925, A0A8G0ZTQ6)
  2 D-alanine + ATP = D-alanyl-D-alanine + ADP + phosphate + H(+) [RHEA:11224]
Member: UDP-N-acetylmuramate dehydrogenase (EC 1.3.1.98). Genes: murB (JO391_11930, A0A8G0ZNA1)
  UDP-N-acetyl-alpha-D-muramate + NADP(+) = UDP-N-acetyl-3-O-(1-carboxyvinyl)-alpha-D-glucosamine + NADPH + H(+) [RHEA:12248]
Member: glutamate racemase (EC 5.1.1.3). Genes: murI (JO391_05420, A0A8G0ZVL6)
  L-glutamate = D-glutamate [RHEA:12813]
Member: UDP-N-acetylmuramoyl-L-alanine--D-glutamate ligase (EC 6.3.2.9). Genes: murD (JO391_01930, A0A8G1EEA3)
  UDP-N-acetyl-alpha-D-muramoyl-L-alanine + D-glutamate + ATP = UDP-N-acetyl-alpha-D-muramoyl-L-alanyl-D-glutamate + ADP + phosphate + H(+) [RHEA:16429]
Member: UDP-N-acetylglucosamine 1-carboxyvinyltransferase (EC 2.5.1.7). Genes: murA (JO391_00475, A0A8G0ZTA2)
  phosphoenolpyruvate + UDP-N-acetyl-alpha-D-glucosamine = UDP-N-acetyl-3-O-(1-carboxyvinyl)-alpha-D-glucosamine + phosphate [RHEA:18681]
Member: UDP-N-acetylmuramate--L-alanine ligase (EC 6.3.2.8). Genes: murC (JO391_11940, A0A8G0ZQZ8)
  UDP-N-acetyl-alpha-D-muramate + L-alanine + ATP = UDP-N-acetyl-alpha-D-muramoyl-L-alanine + ADP + phosphate + H(+) [RHEA:23372]
Member: UDP-N-acetylmuramoyl-L-alanyl-D-glutamate--2,6-diaminopimelate ligase (EC 6.3.2.13). Genes: murE (JO391_02360, A0A8G1EDP8)
  UDP-N-acetyl-alpha-D-muramoyl-L-alanyl-D-glutamate + meso-2,6-diaminopimelate + ATP = UDP-N-acetyl-alpha-D-muramoyl-L-alanyl-gamma-D-glutamyl-meso-2,6-diaminopimelate + ADP + phosphate + H(+) [RHEA:23676]
Member: peptidoglycan glycosyltransferase (EC 2.4.99.28). Genes: mtgA (JO391_14320, A0A8G0ZT15), pbpC (JO391_14400, A0A8G0ZT25), rodA (JO391_01390, A0A8G0ZVL1), JO391_07875 (A0A8G0ZVU2), JO391_16050 (A0A8G0ZWD0)
  [GlcNAc-(1->4)-Mur2Ac(oyl-L-Ala-gamma-D-Glu-L-Lys-D-Ala-D-Ala)](n)-di-trans,octa-cis-undecaprenyl diphosphate + beta-D-GlcNAc-(1->4)-Mur2Ac(oyl-L-Ala-gamma-D-Glu-L-Lys-D-Ala-D-Ala)-di-trans,octa-cis-undecaprenyl diphosphate = [GlcNAc-(1->4)-Mur2Ac(oyl-L-Ala-gamma-D-Glu-L-Lys-D-Ala-D-Ala)](n+1)-di-trans,octa-cis-undecaprenyl diphosphate + di-trans,octa-cis-undecaprenyl diphosphate + H(+) [RHEA:23708]
Member: UDP-N-acetylmuramoyl-tripeptide--D-alanyl-D-alanine ligase (EC 6.3.2.10). Genes: murF (JO391_02365, A0A8G1EEC4)
  D-alanyl-D-alanine + UDP-N-acetyl-alpha-D-muramoyl-L-alanyl-gamma-D-glutamyl-meso-2,6-diaminopimelate + ATP = UDP-N-acetyl-alpha-D-muramoyl-L-alanyl-gamma-D-glutamyl-meso-2,6-diaminopimeloyl-D-alanyl-D-alanine + ADP + phosphate + H(+) [RHEA:28374]
Member: phospho-N-acetylmuramoyl-pentapeptide-transferase (EC 2.7.8.13). Genes: mraY (JO391_02370, A0A8G0ZX95)
  UDP-N-acetyl-alpha-D-muramoyl-L-alanyl-gamma-D-glutamyl-meso-2,6-diaminopimeloyl-D-alanyl-D-alanine + di-trans,octa-cis-undecaprenyl phosphate = di-trans,octa-cis-undecaprenyl diphospho-N-acetyl-alpha-D-muramoyl-L-alanyl-D-glutamyl-meso-2,6-diaminopimeloyl-D-alanyl-D-alanine + UMP [RHEA:28386]
Member: undecaprenyldiphospho-muramoylpentapeptide beta-N-acetylglucosaminyltransferase (EC 2.4.1.227). Genes: murG (JO391_11945, A0A8G0ZQD8)
  di-trans,octa-cis-undecaprenyl diphospho-N-acetyl-alpha-D-muramoyl-L-alanyl-D-glutamyl-meso-2,6-diaminopimeloyl-D-alanyl-D-alanine + UDP-N-acetyl-alpha-D-glucosamine = di-trans,octa-cis-undecaprenyl diphospho-[N-acetyl-alpha-D-glucosaminyl-(1->4)]-N-acetyl-alpha-D-muramoyl-L-alanyl-D-glutamyl-meso-2,6-diaminopimeloyl-D-alanyl-D-alanine + UDP + H(+) [RHEA:31227]
Other members. Genes: JO391_15680 (A0A8G0ZPM0), JO391_15690 (A0A8G0ZSE4), murJ (JO391_03230, A0A8G0ZUU9), JO391_21060 (A0A8G0ZVQ7), JO391_09185 (A0A8G0ZY53), JO391_06990 (A0A8G0ZZJ4), JO391_13905 (A0A8G1EAZ7), JO391_12650 (A0A8G1EBY5), JO391_16145 (A0A8G1ECJ7), JO391_04300 (A0A8G1EFB4), JO391_21050 (A0A8G1EFH6)
